Organism: Polynucleobacter cosmopolitanus. Proteins placed by automatic annotation (unreviewed entries).

Sub-pathway: CoA from (R)-pantothenate
Step 1 of 5: pantothenate kinase (EC 2.7.1.33). Genes: coaX (AOC33_01615, A0A229FV82)
  (R)-pantothenate + ATP = (R)-4'-phosphopantothenate + ADP + H(+) [RHEA:16373]
Step 3 of 5: phosphopantothenoylcysteine decarboxylase (EC 4.1.1.36); phosphopantothenate--cysteine ligase (CTP) (EC 6.3.2.5). Genes: coaBC (AOC33_00565, A0A229FUF8)
  N-[(R)-4-phosphopantothenoyl]-L-cysteine + H(+) = (R)-4'-phosphopantetheine + CO2 [RHEA:16793]
  (R)-4'-phosphopantothenate + L-cysteine + CTP = N-[(R)-4-phosphopantothenoyl]-L-cysteine + CMP + diphosphate + H(+) [RHEA:19397]
Step 4 of 5: pantetheine-phosphate adenylyltransferase (EC 2.7.7.3). Genes: coaD (AOC33_01385, A0A229FVW1)
  (R)-4'-phosphopantetheine + ATP + H(+) = 3'-dephospho-CoA + diphosphate [RHEA:19801]
Step 5 of 5: dephospho-CoA kinase (EC 2.7.1.24). Genes: coaE (AOC33_03320, A0A229FX77)
  3'-dephospho-CoA + ATP = ADP + CoA + H(+) [RHEA:18245]

Pathway: coenzyme A biosynthesis (cofactor biosynthesis) in Polynucleobacter cosmopolitanus.
